Phytohormone action > ethylene > biosynthesis > 1-aminocyclopropane-1-carboxylate (ACC) synthase
Zea mays, MapMan bin assignment (PLAZA 5.0)

Identifier: 11.5.1.1
Parent bin: Phytohormone action > ethylene > biosynthesis

Genes assigned to this bin (3):
- LOC100279981 (1-aminocyclopropane-1-carboxylate synthase 7)
- LOC100217270 (uncharacterized LOC100217270)
- LOC103646045 (1-aminocyclopropane-1-carboxylate synthase)
